Organism: Sphingobium boeckii. Proteins placed by automatic annotation (unreviewed entries).

Sub-pathway: phenylpyruvate from prephenate
Step 1 of 1: prephenate dehydratase (EC 4.2.1.51). Genes: FHS49_000552 (A0A7W9EED3)
  prephenate + H(+) = 3-phenylpyruvate + CO2 + H2O [RHEA:21648]

Pathway: L-phenylalanine biosynthesis (amino-acid biosynthesis) in Sphingobium boeckii.
